Organism: Paludibaculum fermentans. Proteins placed by automatic annotation (unreviewed entries).

Sub-pathway: chorismate from D-erythrose 4-phosphate and phosphoenolpyruvate
Step 1 of 7: 3-deoxy-7-phosphoheptulonate synthase (EC 2.5.1.54). Genes: IRI77_06070 (A0A7S7NTQ1)
  D-erythrose 4-phosphate + phosphoenolpyruvate + H2O = 7-phospho-2-dehydro-3-deoxy-D-arabino-heptonate + phosphate [RHEA:14717]
Step 2 of 7: 3-dehydroquinate synthase (EC 4.2.3.4). Genes: aroB (IRI77_23600, A0A7S7SIK9)
  7-phospho-2-dehydro-3-deoxy-D-arabino-heptonate = 3-dehydroquinate + phosphate [RHEA:21968]
Step 3 of 7: 3-dehydroquinate dehydratase (EC 4.2.1.10); shikimate dehydrogenase (NADP(+)) (EC 1.1.1.25). Genes: aroE (IRI77_33605, A0A7S7SKP2)
  3-dehydroquinate = 3-dehydroshikimate + H2O [RHEA:21096]
  shikimate + NADP(+) = 3-dehydroshikimate + NADPH + H(+) [RHEA:17737]
Step 4 of 7: shikimate dehydrogenase (NADP(+)) (EC 1.1.1.25). Genes: aroE (IRI77_21630, A0A7S7NLM9)
  shikimate + NADP(+) = 3-dehydroshikimate + NADPH + H(+) [RHEA:17737]
Step 5 of 7: shikimate kinase (EC 2.7.1.71). Genes: aroK (IRI77_20635, A0A7S7NKK0)
  shikimate + ATP = 3-phosphoshikimate + ADP + H(+) [RHEA:13121]
Step 6 of 7: 3-phosphoshikimate 1-carboxyvinyltransferase (EC 2.5.1.19). Genes: aroA (IRI77_21840, A0A7S7SHX8)
  3-phosphoshikimate + phosphoenolpyruvate = 5-O-(1-carboxyvinyl)-3-phosphoshikimate + phosphate [RHEA:21256]
Step 7 of 7: chorismate synthase (EC 4.2.3.5). Genes: aroC (IRI77_36985, A0A7S7SLP9)
  5-O-(1-carboxyvinyl)-3-phosphoshikimate = chorismate + phosphate [RHEA:21020]

Pathway: chorismate biosynthesis (metabolic intermediate biosynthesis) in Paludibaculum fermentans.
